MapMan bin: Carbohydrate metabolism > oligosaccharide metabolism > raffinose alpha-galactosidase
Species: Helianthus annuus
Database: MapMan bin assignment (PLAZA 5.0)
Identifier: 3.4.4
Parent bin: Carbohydrate metabolism > oligosaccharide metabolism

Genes assigned to this bin (1):
- HanXRQChr13g0390751
